# F775_32062 targets (part 1 of 4)

Organism: Aegilops tauschii
Source: PlantRegMap
Method: promoter scan with the factor's binding motif, no further support

Genes with the motif in their promoter (7801):
EPlATAG00000000002, EPlATAG00000000056, EPlATAG00000000072, EPlATAG00000000077, EPlATAG00000000092, EPlATAG00000000097, EPlATAG00000000127, EPlATAG00000000183, EPlATAG00000000235, EPlATAG00000000241, EPlATAG00000000244, EPlATAG00000000267, EPlATAG00000000291, EPlATAG00000000361, EPlATAG00000000381, EPlATAG00000000394, EPlATAG00000000469, EPlATAG00000000470, EPlATAG00000000538, EPlATAG00000000555, EPlATAG00000000590, EPlATAG00000000601, EPlATAG00000000688, EPlATAG00000000693, EPlATAG00000000795,
EPlATAG00000000831, EPlATAG00000000862, EPlATAG00000000909, EPlATAG00000000974, EPlATAG00000000977, EPlATAG00000001046, EPlATAG00000001099, EPlATAG00000001110, EPlATAG00000001112, EPlATAG00000001173, EPlATAG00000001217, EPlATAG00000001224, EPlATAG00000001323, EPlATAG00000001391, EPlATAG00000001401, EPlATAG00000001441, EPlATAG00000001530, EPlATAG00000001554, EPlATAG00000001571, EPlATAG00000001617, EPlATAG00000001630, EPlATAG00000001647, EPlATAG00000001678, EPlATAG00000001684, EPlATAG00000001722,
EPlATAG00000001732, EPlATAG00000001748, EPlATAG00000001751, EPlATAG00000001773, EPlATAG00000001784, EPlATAG00000001792, EPlATAG00000001884, EPlATAG00000001916, EPlATAG00000001995, EPlATAG00000002050, EPlATAG00000002053, EPlATAG00000002062, EPlATAG00000002067, EPlATAG00000002119, EPlATAG00000002140, EPlATAG00000002150, EPlATAG00000002165, EPlATAG00000002170, EPlATAG00000002190, EPlATAG00000002226, EPlATAG00000002279, EPlATAG00000002337, EPlATAG00000002343, EPlATAG00000002435, EPlATAG00000002448,
EPlATAG00000002502, EPlATAG00000002518, EPlATAG00000002584, EPlATAG00000002633, EPlATAG00000002659, EPlATAG00000002677, EPlATAG00000002715, EPlATAG00000002769, EPlATAG00000002786, EPlATAG00000002800, EPlATAG00000002824, EPlATAG00000002827, EPlATAG00000002846, EPlATAG00000002852, EPlATAG00000002867, EPlATAG00000002874, EPlATAG00000002988, EPlATAG00000002996, EPlATAG00000003017, EPlATAG00000003062, EPlATAG00000003078, EPlATAG00000003082, EPlATAG00000010103, F775_00018, F775_00026,
F775_00032, F775_00034, F775_00037, F775_00038, F775_00043, F775_00049, F775_00053, F775_00057, F775_00058, F775_00059, F775_00060, F775_00062, F775_00075, F775_00076, F775_00079, F775_00083, F775_00084, F775_00089, F775_00094, F775_00102, F775_00113, F775_00119, F775_00120, F775_00125, F775_00126,
F775_00128, F775_00136, F775_00138, F775_00141, F775_00147, F775_00149, F775_00150, F775_00178, F775_00183, F775_00186, F775_00191, F775_00201, F775_00209, F775_00216, F775_00218, F775_00221, F775_00228, F775_00232, F775_00239, F775_00250, F775_00260, F775_00261, F775_00263, F775_00276, F775_00277,
F775_00278, F775_00279, F775_00283, F775_00286, F775_00301, F775_00307, F775_00314, F775_00323, F775_00324, F775_00326, F775_00327, F775_00328, F775_00339, F775_00344, F775_00345, F775_00346, F775_00347, F775_00352, F775_00360, F775_00361, F775_00363, F775_00370, F775_00382, F775_00385, F775_00388,
F775_00390, F775_00394, F775_00396, F775_00409, F775_00410, F775_00427, F775_00449, F775_00454, F775_00455, F775_00457, F775_00464, F775_00467, F775_00469, F775_00471, F775_00472, F775_00474, F775_00476, F775_00494, F775_00498, F775_00500, F775_00503, F775_00511, F775_00528, F775_00532, F775_00533,
F775_00536, F775_00537, F775_00540, F775_00549, F775_00553, F775_00561, F775_00563, F775_00564, F775_00567, F775_00573, F775_00579, F775_00583, F775_00585, F775_00593, F775_00597, F775_00601, F775_00605, F775_00616, F775_00617, F775_00620, F775_00628, F775_00636, F775_00638, F775_00640, F775_00641,
F775_00645, F775_00651, F775_00653, F775_00656, F775_00674, F775_00675, F775_00681, F775_00689, F775_00693, F775_00701, F775_00734, F775_00737, F775_00740, F775_00746, F775_00748, F775_00751, F775_00755, F775_00760, F775_00763, F775_00766, F775_00779, F775_00787, F775_00791, F775_00802, F775_00803,
F775_00806, F775_00808, F775_00819, F775_00822, F775_00824, F775_00830, F775_00835, F775_00841, F775_00843, F775_00846, F775_00859, F775_00862, F775_00871, F775_00873, F775_00874, F775_00876, F775_00882, F775_00891, F775_00900, F775_00901, F775_00906, F775_00908, F775_00909, F775_00936, F775_00937,
F775_00940, F775_00953, F775_00954, F775_00962, F775_00963, F775_00967, F775_00971, F775_00972, F775_00974, F775_00975, F775_00980, F775_00987, F775_01003, F775_01008, F775_01013, F775_01014, F775_01015, F775_01017, F775_01019, F775_01021, F775_01024, F775_01025, F775_01027, F775_01034, F775_01035,
F775_01037, F775_01041, F775_01049, F775_01050, F775_01058, F775_01059, F775_01060, F775_01062, F775_01063, F775_01068, F775_01083, F775_01086, F775_01088, F775_01095, F775_01112, F775_01115, F775_01117, F775_01118, F775_01123, F775_01129, F775_01131, F775_01134, F775_01137, F775_01151, F775_01162,
F775_01167, F775_01177, F775_01180, F775_01181, F775_01185, F775_01194, F775_01195, F775_01196, F775_01200, F775_01201, F775_01202, F775_01204, F775_01208, F775_01210, F775_01216, F775_01221, F775_01231, F775_01236, F775_01243, F775_01244, F775_01245, F775_01253, F775_01255, F775_01258, F775_01260,
F775_01262, F775_01267, F775_01274, F775_01284, F775_01311, F775_01313, F775_01319, F775_01322, F775_01325, F775_01326, F775_01328, F775_01336, F775_01348, F775_01349, F775_01350, F775_01353, F775_01355, F775_01359, F775_01362, F775_01370, F775_01377, F775_01384, F775_01392, F775_01400, F775_01401,
F775_01403, F775_01409, F775_01410, F775_01412, F775_01414, F775_01419, F775_01420, F775_01421, F775_01423, F775_01428, F775_01430, F775_01434, F775_01444, F775_01447, F775_01451, F775_01461, F775_01469, F775_01472, F775_01477, F775_01479, F775_01482, F775_01486, F775_01490, F775_01499, F775_01501,
F775_01504, F775_01510, F775_01511, F775_01515, F775_01525, F775_01528, F775_01534, F775_01544, F775_01547, F775_01554, F775_01555, F775_01566, F775_01569, F775_01575, F775_01576, F775_01582, F775_01583, F775_01584, F775_01590, F775_01600, F775_01630, F775_01642, F775_01643, F775_01644, F775_01649,
F775_01662, F775_01664, F775_01665, F775_01666, F775_01673, F775_01684, F775_01685, F775_01689, F775_01694, F775_01700, F775_01702, F775_01705, F775_01706, F775_01707, F775_01708, F775_01716, F775_01718, F775_01723, F775_01725, F775_01735, F775_01745, F775_01757, F775_01760, F775_01762, F775_01763,
F775_01764, F775_01767, F775_01769, F775_01775, F775_01776, F775_01777, F775_01780, F775_01781, F775_01786, F775_01795, F775_01799, F775_01806, F775_01812, F775_01815, F775_01818, F775_01822, F775_01826, F775_01829, F775_01833, F775_01840, F775_01841, F775_01844, F775_01845, F775_01846, F775_01849,
F775_01851, F775_01852, F775_01855, F775_01863, F775_01864, F775_01872, F775_01874, F775_01878, F775_01892, F775_01905, F775_01910, F775_01913, F775_01919, F775_01922, F775_01923, F775_01926, F775_01928, F775_01939, F775_01942, F775_01947, F775_01948, F775_01961, F775_01964, F775_01965, F775_01971,
F775_01982, F775_01985, F775_01987, F775_01991, F775_01998, F775_02016, F775_02018, F775_02022, F775_02023, F775_02025, F775_02032, F775_02034, F775_02035, F775_02040, F775_02045, F775_02047, F775_02049, F775_02050, F775_02056, F775_02063, F775_02067, F775_02076, F775_02081, F775_02083, F775_02086,
F775_02098, F775_02102, F775_02103, F775_02110, F775_02121, F775_02125, F775_02126, F775_02127, F775_02130, F775_02139, F775_02142, F775_02144, F775_02145, F775_02147, F775_02151, F775_02152, F775_02156, F775_02157, F775_02163, F775_02164, F775_02165, F775_02172, F775_02174, F775_02175, F775_02176,
F775_02179, F775_02180, F775_02186, F775_02188, F775_02194, F775_02195, F775_02200, F775_02202, F775_02211, F775_02213, F775_02214, F775_02216, F775_02219, F775_02228, F775_02253, F775_02256, F775_02260, F775_02275, F775_02282, F775_02289, F775_02297, F775_02300, F775_02303, F775_02306, F775_02308,
F775_02309, F775_02310, F775_02317, F775_02320, F775_02324, F775_02325, F775_02337, F775_02345, F775_02347, F775_02348, F775_02359, F775_02363, F775_02364, F775_02366, F775_02367, F775_02370, F775_02373, F775_02374, F775_02377, F775_02394, F775_02398, F775_02400, F775_02418, F775_02419, F775_02421,
F775_02432, F775_02436, F775_02441, F775_02442, F775_02443, F775_02448, F775_02452, F775_02459, F775_02460, F775_02463, F775_02470, F775_02472, F775_02473, F775_02478, F775_02494, F775_02510, F775_02512, F775_02514, F775_02516, F775_02520, F775_02524, F775_02525, F775_02528, F775_02529, F775_02539,
F775_02548, F775_02551, F775_02573, F775_02574, F775_02577, F775_02583, F775_02585, F775_02587, F775_02588, F775_02590, F775_02597, F775_02611, F775_02617, F775_02621, F775_02622, F775_02628, F775_02630, F775_02634, F775_02636, F775_02638, F775_02643, F775_02653, F775_02654, F775_02657, F775_02659,
F775_02664, F775_02665, F775_02679, F775_02688, F775_02694, F775_02696, F775_02702, F775_02703, F775_02704, F775_02707, F775_02708, F775_02711, F775_02713, F775_02718, F775_02740, F775_02743, F775_02745, F775_02751, F775_02763, F775_02765, F775_02766, F775_02779, F775_02803, F775_02809, F775_02810,
F775_02816, F775_02818, F775_02823, F775_02835, F775_02849, F775_02850, F775_02856, F775_02871, F775_02876, F775_02877, F775_02887, F775_02891, F775_02893, F775_02900, F775_02907, F775_02908, F775_02912, F775_02916, F775_02922, F775_02926, F775_02930, F775_02934, F775_02935, F775_02954, F775_02962,
F775_02967, F775_02970, F775_02972, F775_02983, F775_02985, F775_02989, F775_02992, F775_02998, F775_03000, F775_03009, F775_03020, F775_03030, F775_03037, F775_03038, F775_03043, F775_03044, F775_03047, F775_03052, F775_03056, F775_03057, F775_03060, F775_03065, F775_03071, F775_03074, F775_03084,
F775_03087, F775_03113, F775_03128, F775_03130, F775_03133, F775_03137, F775_03139, F775_03140, F775_03141, F775_03150, F775_03152, F775_03161, F775_03168, F775_03172, F775_03174, F775_03176, F775_03179, F775_03186, F775_03188, F775_03189, F775_03197, F775_03200, F775_03203, F775_03208, F775_03216,
F775_03219, F775_03220, F775_03227, F775_03232, F775_03235, F775_03243, F775_03245, F775_03247, F775_03253, F775_03261, F775_03271, F775_03277, F775_03280, F775_03282, F775_03286, F775_03289, F775_03294, F775_03295, F775_03297, F775_03301, F775_03302, F775_03318, F775_03327, F775_03339, F775_03342,
F775_03350, F775_03353, F775_03357, F775_03358, F775_03363, F775_03365, F775_03368, F775_03375, F775_03377, F775_03379, F775_03386, F775_03387, F775_03388, F775_03396, F775_03409, F775_03411, F775_03412, F775_03419, F775_03421, F775_03426, F775_03428, F775_03431, F775_03433, F775_03434, F775_03448,
F775_03459, F775_03465, F775_03470, F775_03473, F775_03475, F775_03480, F775_03482, F775_03489, F775_03491, F775_03493, F775_03495, F775_03503, F775_03507, F775_03511, F775_03516, F775_03519, F775_03520, F775_03528, F775_03531, F775_03532, F775_03544, F775_03557, F775_03572, F775_03575, F775_03578,
F775_03583, F775_03596, F775_03599, F775_03600, F775_03607, F775_03615, F775_03618, F775_03636, F775_03648, F775_03649, F775_03670, F775_03675, F775_03676, F775_03679, F775_03681, F775_03687, F775_03689, F775_03691, F775_03697, F775_03705, F775_03707, F775_03710, F775_03712, F775_03713, F775_03714,
F775_03715, F775_03720, F775_03724, F775_03727, F775_03732, F775_03739, F775_03742, F775_03743, F775_03765, F775_03766, F775_03773, F775_03783, F775_03788, F775_03792, F775_03796, F775_03799, F775_03807, F775_03828, F775_03837, F775_03846, F775_03847, F775_03851, F775_03860, F775_03873, F775_03878,
F775_03887, F775_03890, F775_03895, F775_03896, F775_03897, F775_03903, F775_03924, F775_03925, F775_03929, F775_03931, F775_03934, F775_03937, F775_03940, F775_03942, F775_03945, F775_03960, F775_03961, F775_03974, F775_03975, F775_03976, F775_03977, F775_03978, F775_03980, F775_03981, F775_03984,
F775_03988, F775_03990, F775_03995, F775_03996, F775_03998, F775_04001, F775_04002, F775_04004, F775_04006, F775_04010, F775_04011, F775_04012, F775_04016, F775_04017, F775_04029, F775_04034, F775_04037, F775_04043, F775_04048, F775_04052, F775_04053, F775_04056, F775_04061, F775_04063, F775_04069,
F775_04076, F775_04082, F775_04086, F775_04098, F775_04099, F775_04103, F775_04112, F775_04114, F775_04119, F775_04120, F775_04123, F775_04139, F775_04141, F775_04144, F775_04147, F775_04153, F775_04155, F775_04156, F775_04159, F775_04164, F775_04167, F775_04173, F775_04183, F775_04185, F775_04188,
F775_04190, F775_04205, F775_04208, F775_04211, F775_04212, F775_04219, F775_04228, F775_04239, F775_04249, F775_04250, F775_04251, F775_04260, F775_04264, F775_04267, F775_04279, F775_04280, F775_04295, F775_04297, F775_04301, F775_04304, F775_04317, F775_04319, F775_04320, F775_04323, F775_04329,
F775_04331, F775_04335, F775_04349, F775_04353, F775_04360, F775_04366, F775_04371, F775_04393, F775_04398, F775_04400, F775_04401, F775_04403, F775_04413, F775_04418, F775_04419, F775_04427, F775_04431, F775_04432, F775_04437, F775_04438, F775_04442, F775_04457, F775_04458, F775_04462, F775_04464,
F775_04468, F775_04469, F775_04470, F775_04477, F775_04485, F775_04494, F775_04495, F775_04500, F775_04501, F775_04505, F775_04516, F775_04518, F775_04537, F775_04538, F775_04550, F775_04551, F775_04554, F775_04556, F775_04558, F775_04563, F775_04565, F775_04566, F775_04570, F775_04586, F775_04588,
F775_04595, F775_04598, F775_04606, F775_04610, F775_04628, F775_04640, F775_04646, F775_04662, F775_04680, F775_04682, F775_04683, F775_04685, F775_04686, F775_04708, F775_04713, F775_04716, F775_04717, F775_04719, F775_04722, F775_04724, F775_04728, F775_04730, F775_04736, F775_04744, F775_04747,
F775_04750, F775_04758, F775_04761, F775_04764, F775_04767, F775_04770, F775_04776, F775_04780, F775_04783, F775_04787, F775_04791, F775_04792, F775_04793, F775_04798, F775_04803, F775_04810, F775_04815, F775_04816, F775_04824, F775_04828, F775_04830, F775_04840, F775_04841, F775_04843, F775_04845,
F775_04846, F775_04849, F775_04857, F775_04863, F775_04865, F775_04871, F775_04872, F775_04874, F775_04880, F775_04887, F775_04893, F775_04906, F775_04912, F775_04914, F775_04925, F775_04926, F775_04929, F775_04931, F775_04934, F775_04945, F775_04950, F775_04957, F775_04962, F775_04972, F775_04979,
F775_04983, F775_04984, F775_04987, F775_04988, F775_04998, F775_05000, F775_05009, F775_05010, F775_05011, F775_05012, F775_05019, F775_05021, F775_05024, F775_05025, F775_05029, F775_05037, F775_05043, F775_05044, F775_05045, F775_05048, F775_05057, F775_05066, F775_05067, F775_05068, F775_05081,
F775_05083, F775_05084, F775_05085, F775_05087, F775_05088, F775_05089, F775_05093, F775_05097, F775_05098, F775_05104, F775_05105, F775_05106, F775_05121, F775_05127, F775_05128, F775_05130, F775_05131, F775_05133, F775_05136, F775_05141, F775_05143, F775_05144, F775_05146, F775_05149, F775_05155,
F775_05161, F775_05163, F775_05167, F775_05170, F775_05174, F775_05176, F775_05177, F775_05191, F775_05204, F775_05208, F775_05209, F775_05211, F775_05212, F775_05223, F775_05228, F775_05229, F775_05231, F775_05245, F775_05252, F775_05253, F775_05255, F775_05256, F775_05265, F775_05268, F775_05273,
F775_05275, F775_05278, F775_05279, F775_05281, F775_05284, F775_05285, F775_05286, F775_05287, F775_05289, F775_05290, F775_05291, F775_05296, F775_05297, F775_05298, F775_05302, F775_05305, F775_05309, F775_05320, F775_05327, F775_05329, F775_05334, F775_05335, F775_05338, F775_05340, F775_05341,
F775_05350, F775_05353, F775_05358, F775_05365, F775_05376, F775_05378, F775_05384, F775_05387, F775_05390, F775_05391, F775_05392, F775_05399, F775_05402, F775_05411, F775_05417, F775_05427, F775_05432, F775_05454, F775_05459, F775_05462, F775_05465, F775_05467, F775_05470, F775_05478, F775_05483,
F775_05488, F775_05490, F775_05492, F775_05494, F775_05495, F775_05496, F775_05497, F775_05498, F775_05500, F775_05501, F775_05510, F775_05511, F775_05512, F775_05514, F775_05515, F775_05521, F775_05522, F775_05524, F775_05525, F775_05526, F775_05534, F775_05539, F775_05544, F775_05547, F775_05562,
F775_05566, F775_05568, F775_05574, F775_05575, F775_05578, F775_05586, F775_05594, F775_05595, F775_05597, F775_05603, F775_05606, F775_05608, F775_05615, F775_05616, F775_05618, F775_05625, F775_05633, F775_05635, F775_05638, F775_05643, F775_05659, F775_05660, F775_05668, F775_05669, F775_05674,
F775_05676, F775_05677, F775_05679, F775_05680, F775_05684, F775_05685, F775_05686, F775_05687, F775_05691, F775_05694, F775_05695, F775_05704, F775_05710, F775_05714, F775_05715, F775_05716, F775_05719, F775_05722, F775_05733, F775_05735, F775_05736, F775_05739, F775_05744, F775_05747, F775_05750,
F775_05760, F775_05768, F775_05775, F775_05791, F775_05792, F775_05801, F775_05807, F775_05818, F775_05819, F775_05822, F775_05827, F775_05835, F775_05840, F775_05846, F775_05847, F775_05856, F775_05857, F775_05859, F775_05861, F775_05863, F775_05864, F775_05866, F775_05867, F775_05873, F775_05874,
F775_05881, F775_05887, F775_05890, F775_05891, F775_05894, F775_05896, F775_05901, F775_05912, F775_05913, F775_05921, F775_05926, F775_05928, F775_05929, F775_05932, F775_05933, F775_05934, F775_05935, F775_05939, F775_05940, F775_05947, F775_05950, F775_05953, F775_05956, F775_05958, F775_05962,
F775_05968, F775_05969, F775_05973, F775_05974, F775_05975, F775_05976, F775_05977, F775_05979, F775_05982, F775_05985, F775_05993, F775_05994, F775_05995, F775_05997, F775_06005, F775_06013, F775_06014, F775_06016, F775_06024, F775_06027, F775_06029, F775_06034, F775_06035, F775_06037, F775_06039,
F775_06040, F775_06049, F775_06058, F775_06059, F775_06060, F775_06066, F775_06070, F775_06078, F775_06079, F775_06090, F775_06091, F775_06100, F775_06102, F775_06103, F775_06104, F775_06106, F775_06118, F775_06129, F775_06131, F775_06132, F775_06138, F775_06140, F775_06148, F775_06159, F775_06164,
F775_06167, F775_06175, F775_06181, F775_06186, F775_06191, F775_06194, F775_06195, F775_06197, F775_06199, F775_06204, F775_06208, F775_06214, F775_06215, F775_06217, F775_06218, F775_06224, F775_06228, F775_06229, F775_06230, F775_06231, F775_06232, F775_06237, F775_06242, F775_06243, F775_06245,
F775_06246, F775_06253, F775_06257, F775_06258, F775_06261, F775_06264, F775_06266, F775_06272, F775_06275, F775_06283, F775_06294, F775_06295, F775_06296, F775_06306, F775_06322, F775_06323, F775_06331, F775_06335, F775_06337, F775_06339, F775_06343, F775_06345, F775_06348, F775_06353, F775_06356,
F775_06359, F775_06362, F775_06368, F775_06373, F775_06376, F775_06379, F775_06389, F775_06396, F775_06400, F775_06409, F775_06412, F775_06414, F775_06418, F775_06420, F775_06421, F775_06432, F775_06437, F775_06439, F775_06443, F775_06444, F775_06459, F775_06463, F775_06484, F775_06486, F775_06489,
F775_06490, F775_06491, F775_06494, F775_06498, F775_06502, F775_06504, F775_06506, F775_06511, F775_06513, F775_06514, F775_06532, F775_06550, F775_06552, F775_06553, F775_06561, F775_06570, F775_06575, F775_06580, F775_06582, F775_06589, F775_06592, F775_06593, F775_06595, F775_06597, F775_06602,
F775_06604, F775_06606, F775_06607, F775_06610, F775_06613, F775_06618, F775_06619, F775_06621, F775_06631, F775_06635, F775_06639, F775_06641, F775_06644, F775_06645, F775_06646, F775_06647, F775_06651, F775_06653, F775_06656, F775_06658, F775_06660, F775_06677, F775_06688, F775_06706, F775_06707,
F775_06715, F775_06719, F775_06720, F775_06732, F775_06734, F775_06739, F775_06740, F775_06743, F775_06752, F775_06755, F775_06756, F775_06760, F775_06769, F775_06775, F775_06781, F775_06782, F775_06783, F775_06784, F775_06790, F775_06806, F775_06808, F775_06810, F775_06819, F775_06828, F775_06832,
F775_06833, F775_06835, F775_06837, F775_06841, F775_06851, F775_06853, F775_06854, F775_06864, F775_06865, F775_06874, F775_06881, F775_06884, F775_06887, F775_06895, F775_06898, F775_06901, F775_06907, F775_06908, F775_06914, F775_06917, F775_06918, F775_06922, F775_06926, F775_06939, F775_06945,
F775_06948, F775_06952, F775_06955, F775_06960, F775_06966, F775_06968, F775_06973, F775_06975, F775_06982, F775_06983, F775_06986, F775_06987, F775_06988, F775_06996, F775_06999, F775_07003, F775_07005, F775_07006, F775_07012, F775_07017, F775_07021, F775_07024, F775_07031, F775_07033, F775_07037,
F775_07039, F775_07040, F775_07049, F775_07050, F775_07051, F775_07053, F775_07056, F775_07058, F775_07061, F775_07065, F775_07066, F775_07067, F775_07078, F775_07083, F775_07088, F775_07092, F775_07094, F775_07097, F775_07098, F775_07099, F775_07100, F775_07105, F775_07111, F775_07112, F775_07116,
F775_07122, F775_07124, F775_07126, F775_07129, F775_07136, F775_07138, F775_07139, F775_07142, F775_07144, F775_07155, F775_07164, F775_07172, F775_07175, F775_07176, F775_07177, F775_07186, F775_07198, F775_07202, F775_07207, F775_07208, F775_07212, F775_07218, F775_07220, F775_07222, F775_07232,
F775_07236, F775_07242, F775_07245, F775_07250, F775_07272, F775_07275, F775_07277, F775_07278, F775_07279, F775_07287, F775_07291, F775_07292, F775_07297, F775_07305, F775_07307, F775_07309, F775_07311, F775_07315, F775_07320, F775_07327, F775_07328, F775_07339, F775_07340, F775_07349, F775_07356,
F775_07357, F775_07359, F775_07366, F775_07369, F775_07376, F775_07378, F775_07379, F775_07401, F775_07402, F775_07407, F775_07410, F775_07413, F775_07417, F775_07418, F775_07424, F775_07430, F775_07432, F775_07437, F775_07438, F775_07447, F775_07449, F775_07454, F775_07455, F775_07463, F775_07482,
F775_07484, F775_07489, F775_07491, F775_07492, F775_07498, F775_07499, F775_07502, F775_07508, F775_07509, F775_07512, F775_07523, F775_07525, F775_07530, F775_07532, F775_07535, F775_07544, F775_07546, F775_07548, F775_07549, F775_07555, F775_07557, F775_07561, F775_07566, F775_07567, F775_07571,
F775_07573, F775_07575, F775_07580, F775_07587, F775_07588, F775_07590, F775_07595, F775_07600, F775_07614, F775_07618, F775_07621, F775_07632, F775_07638, F775_07642, F775_07643, F775_07647, F775_07655, F775_07656, F775_07659, F775_07664, F775_07670, F775_07675, F775_07677, F775_07678, F775_07683,
F775_07689, F775_07692, F775_07700, F775_07702, F775_07704, F775_07706, F775_07717, F775_07720, F775_07723, F775_07725, F775_07730, F775_07732, F775_07736, F775_07740, F775_07741, F775_07744, F775_07748, F775_07750, F775_07751, F775_07762, F775_07768, F775_07778, F775_07780, F775_07785, F775_07792,
F775_07793, F775_07794, F775_07800, F775_07802, F775_07815, F775_07822, F775_07827, F775_07828, F775_07829, F775_07835, F775_07836, F775_07841, F775_07845, F775_07854, F775_07856, F775_07863, F775_07875, F775_07877, F775_07878, F775_07880, F775_07881, F775_07887, F775_07892, F775_07895, F775_07898,
F775_07901, F775_07902, F775_07906, F775_07908, F775_07911, F775_07912, F775_07919, F775_07922, F775_07926, F775_07931, F775_07934, F775_07939, F775_07942, F775_07945, F775_07946, F775_07948, F775_07950, F775_07952, F775_07958, F775_07971, F775_07974, F775_07976, F775_07981, F775_07984, F775_07987,
F775_07991, F775_07993, F775_08000, F775_08008, F775_08010, F775_08015, F775_08018, F775_08021, F775_08022, F775_08028, F775_08040, F775_08047, F775_08054, F775_08058, F775_08060, F775_08061, F775_08074, F775_08077, F775_08083, F775_08085, F775_08086, F775_08089, F775_08092, F775_08096, F775_08099,
F775_08109, F775_08123, F775_08130, F775_08131, F775_08136, F775_08144, F775_08145, F775_08148, F775_08149, F775_08153, F775_08159, F775_08166, F775_08176, F775_08180, F775_08183, F775_08184, F775_08185, F775_08189, F775_08192, F775_08202, F775_08206, F775_08210, F775_08211, F775_08212, F775_08216,
F775_08218, F775_08219, F775_08222, F775_08224, F775_08225, F775_08226, F775_08227, F775_08233, F775_08237, F775_08240, F775_08243, F775_08244, F775_08245, F775_08246, F775_08247, F775_08253, F775_08256, F775_08257, F775_08265, F775_08266, F775_08267, F775_08268, F775_08274, F775_08275, F775_08277
